One subsystem of 244292.6 (emmamglass/ProbioticsAndWomensHealth), a genome-scale metabolic model of Mycobacterium nebraskense: 9 reactions and 32 genes.
The model file names no subsystems; reactions are grouped by the subsystem or pathway that their identifiers have in BiGG, VMH, KEGG or MetaCyc, so a group may be only a fragment of its pathway.
The model names genes by KEGG entries, such as mao:MAP4_3352. These are probably homologs, not this organism's own genes.

1. (E)-Glutaconate CoA-transferase, EC 2.8.3.12
   (S)-2-Hydroxyglutarate + Acetyl-CoA ⇌ 2-Hydroxyglutaryl-CoA + Acetate  (cytosol)
   Genes: mao:MAP4_3352 or sini:GT972_08450

2. RXN-8889, EC 2.8.3.-
   4-Hydroxybutanoate + Acetyl-CoA ⇌ 4-Hydroxybutyryl-CoA + Acetate  (cytosol)
   Genes: hor:Hore_19050 or mtp:Mthe_0086 or dal:Dalk_4382 or pcag:NCTC12856_01248 or sals:SLNWT_0068 or dbr:Deba_0084

3. (S,S)-Butane-2,3-diol:NAD+ oxidoreductase, EC 1.1.1.76
   (S,S)-2,3-Butanediol + NAD ⇌ NADH + H+ + ACTN  (cytosol)
   Genes: rpd:RPD_0352 or ccj:UL81_02795 or mmal:CKJ54_00390 or ntd:EGO55_02255 or dtm:BJL86_2718 or amyy:YIM_25895 or sphr:BSY17_3782 or bpa:BPP2296 or cser:CCO03_18620 or pset:THL1_4406 or rot:FIV09_03625 or mtim:DIR46_04435 or swi:Swit_3324 or mmae:MMARE11_25110 or ege:EM595_0915

4. Acetoin:NAD+ oxidoreductase, EC 1.1.1.-, 1.1.1.304, 1.1.1.5
   ACTN + NAD ⇌ DTYL + NADH + H+  (cytosol)
   Genes: rpd:RPD_0352 or ccj:UL81_02795 or mmal:CKJ54_00390 or ntd:EGO55_02255 or dtm:BJL86_2718 or amyy:YIM_25895 or sphr:BSY17_3782 or bpa:BPP2296 or cser:CCO03_18620 or pset:THL1_4406 or rot:FIV09_03625 or mtim:DIR46_04435 or swi:Swit_3324 or mmae:MMARE11_25110 or ege:EM595_0915

5. (R)-Acetoin:NAD+ oxidoreductase, EC 1.1.1.303
   (-)-acetoin + NAD ⇌ NADH + H+ + DTYL  (cytosol)
   Genes: mrh:MycrhN_2008 or dtm:BJL86_2718 or amyy:YIM_25895 or mhyd:GTQ55_06805 or vej:VEJY3_17271

6. (R,R)-Butane-2,3-diol:NAD+ oxidoreductase, EC 1.1.1.4
   BDOH + NAD ⇌ NADH + H+ + ACTN  (cytosol)
   Genes: mrh:MycrhN_2008 or dtm:BJL86_2718 or amyy:YIM_25895 or mhyd:GTQ55_06805 or vej:VEJY3_17271

7. Maleate cis-trans-isomerase, EC 5.2.1.1
   Maleate ⇌ Fumarate  (cytosol)
   Genes: phs:C2L64_08100 or bts:Btus_2321

8. butanal dehydrogenase, EC 1.2.1.10, 1.2.1.57, 1.2.1.87
   Butanal + NAD + CoA ⇌ NADH + H+ + Butyryl-CoA  (cytosol)
   Genes: mpa:MAP_0532 or mkn:MKAN_22935 or mit:OCO_14620

9. Butanoyl-Coa:Phosphate Butanoyltransferase, EC 2.3.1.19
   Phosphate + Butyryl-CoA ⇌ Butanoylphosphate + CoA  (cytosol)
   Genes: gem:GM21_1110

Genes: mao:MAP4_3352, sini:GT972_08450, hor:Hore_19050, mtp:Mthe_0086, dal:Dalk_4382, pcag:NCTC12856_01248, sals:SLNWT_0068, dbr:Deba_0084, rpd:RPD_0352, ccj:UL81_02795, mmal:CKJ54_00390, ntd:EGO55_02255, dtm:BJL86_2718, amyy:YIM_25895, sphr:BSY17_3782, bpa:BPP2296, cser:CCO03_18620, pset:THL1_4406, rot:FIV09_03625, mtim:DIR46_04435, swi:Swit_3324, mmae:MMARE11_25110, ege:EM595_0915, phs:C2L64_08100, bts:Btus_2321, mrh:MycrhN_2008, mhyd:GTQ55_06805, vej:VEJY3_17271, mpa:MAP_0532, mkn:MKAN_22935, mit:OCO_14620, gem:GM21_1110

Subsystem: Butanoate metabolism